(R,R)-butane-2,3-diol biosynthesis in Methanolobus tindarius DSM 2278

Class: Polyol metabolism. Proteins placed by automatic annotation (unreviewed entries).

Sub-pathway: (R,R)-butane-2,3-diol from pyruvate
Step 2 of 3: acetolactate decarboxylase (EC 4.1.1.5). Genes: MettiDRAFT_2766 (W9E0X1)
  (2S)-2-acetolactate + H(+) = (R)-acetoin + CO2 [RHEA:21580]
